Organism: Oryza nivara

Inferred computationally, by protein orthology, from the curated rice pathway; names of forms and residue numbers follow that pathway's proteins.

Steps, following the curated links (steps without a link are placed after those that make their inputs):

Reaction 1: Formation of L-Gln from L-Glu in plastid
Inputs: ATP + L-Glu + NH3
Outputs: ADP + L-Gln + Pi
Location: plastid stroma
Catalysed by: ONIVA04G26720, glutamine synthetase activity (EC 6.3.1.2)
Where:
  L-Glu = L-glutamate(1-)
  L-Gln = L-glutamine zwitterion
Leads to: step 2, step 3

Reaction 2: Conversion of L-Gln to L-Glu catalyzed by NADH-GOGAT
Inputs: NADH + H+ + 2OG + L-Gln
Outputs: NAD+ + L-Glu
Location: plastid stroma
Catalysed by: ccsA [chloroplast stroma], glutamate synthase (NADH) activity (EC 1.4.1.14)
Where:
  2OG = 2-oxoglutarate(2-)

Reaction 3: Conversion of L-Gln to L-Glu catalyzed by Fd-GOGAT
Inputs: 2OG + a reduced ferredoxin + L-Gln
Outputs: an oxidized ferredoxin + L-Glu
Location: plastid stroma
Catalysed by: ONIVA07G24680 [chloroplast stroma], glutamate synthase (ferredoxin) activity (EC 1.4.7.1)

Reaction 4: Formation of L-Gln from L-Glu in cytosol
Inputs: NH3 + ATP + L-Glu
Outputs: ADP + L-Gln + Pi
Location: cytosol
Catalysed by: glutamate-ammonia ligase, glutamine synthetase activity (EC 6.3.1.2)
Where:
  glutamate-ammonia ligase = any of ONIVA06G01100, ONIVA03G33060, ONIVA01G37870
Leads on, in another pathway, to: L-glutamine+2-oxaloglutarate+ 2 reduced ferredoxins->2 L-glutamate+2 oxidized ferredoxins; glutamate synthesis (NADH dependent) plastidic

Genes (6): ONIVA01G37870, ONIVA03G33060, ONIVA04G26720, ONIVA06G01100, ONIVA07G24680, ccsA

Name of the pathway: Ammonia assimilation cycle
Plant Reactome R-ONI-1119443; GO: ammonia assimilation cycle (GO:0019676)

Part of: Inorganic nutrients metabolism